Organism: Morus notabilis
Source: PlantRegMap
Method: promoter motif matches that lie in conserved elements or pass the FunTFBS conservation filter

Targets with a functional binding site (FunTFBS) (6):
L484_004524 L484_007560 L484_018686 L484_022772 L484_024049 L484_024664

Targets with a motif in a conserved element (54):
hypothetical L484_001066 L484_001088 L484_001762 L484_002468 L484_002718 L484_004387 L484_004482 L484_005074 L484_006025 L484_006590 L484_007253 L484_007352 L484_008065 L484_008533 L484_008566 L484_009546 L484_009950 L484_010245 L484_010901 L484_011511 L484_011512 L484_011535 L484_012271 L484_012803
L484_012996 L484_013497 L484_013782 L484_014530 L484_014550 L484_014989 L484_015227 L484_015555 L484_016091 L484_016263 L484_016668 L484_016805 L484_017346 L484_017664 L484_020239 L484_020418 L484_020420 L484_020507 L484_020595 L484_020842 L484_023688 L484_023866 L484_025243 L484_025302 L484_026341
L484_026957 L484_026973 L484_027466 L484_027617

Regulon: L484_019008 targets
